Cell cycle organisation > organelle division > plastid division > peptidoglycan system > UDP-N-acetylmuramic acid pentapeptide formation > enzyme MurD
Carpinus fangiana, MapMan bin assignment (PLAZA 5.0)

Identifier: 13.6.1.8.2.2
Parent bin: Cell cycle organisation > organelle division > plastid division > peptidoglycan system > UDP-N-acetylmuramic acid pentapeptide formation

Genes assigned to this bin (1):
- Cfa016881
